# MIRBASE_MIR8662

Organism: Gossypium raimondii
Source: PlantGSEA

Predicted targets of miR8662

Genes (2):
Gorai.004G142700 Gorai.007G231400
